A KEGG organism pathway
Organism: Moritella viscosa (Prokaryotes > Bacteria > other Gammaproteobacteria > Moritella)
Genes are placed on KEGG's reference pathway by orthology. The organism may not use every step.

## Reaction sequence 1 (genes listed for only part of it)
1. Triacylglycerol => 1,2-Diacyl-sn-glycerol. Triacylglycerol + H2O <=> 1,2-Diacyl-sn-glycerol + Fatty acid (R02250, EC 3.1.1.3). Catalysed by triacylglycerol lipase: MVIS_0685, lipA2 (MVIS_2460), lipA (MVIS_2462), lip (MVIS_3209), lip (MVIS_3727).
2. 1,2-Diacyl-sn-glycerol => 1-Acylglycerol. 1,2-Diacyl-sn-glycerol + H2O <=> 1-Acylglycerol + Fatty acid (R02687, EC 3.1.1.3). Catalysed by triacylglycerol lipase: MVIS_0685, lipA2, lipA, lip.
3. 1-Acylglycerol => Glycerol. Reaction R01351. No gene is listed for this step.

## Further reactions
  sn-Glycerol 3-phosphate => 1-Acyl-sn-glycerol 3-phosphate. sn-Glycerol 3-phosphate + Acyl-CoA <=> 1-Acyl-sn-glycerol 3-phosphate + CoA (R00851, EC 2.3.1.15). Catalysed by glycerol-3-phosphate O-acyltransferase: plsB (MVIS_0158).
  1-Acyl-sn-glycerol 3-phosphate => Phosphatidate. Phosphatidate + CoA <=> 1-Acyl-sn-glycerol 3-phosphate + Acyl-CoA (R02241, EC 2.3.1.51). Catalysed by 1-acyl-sn-glycerol-3-phosphate acyltransferase: plsC (MVIS_4145).
  1,2-Diacyl-sn-glycerol => Triacylglycerol. Triacylglycerol + CoA <=> 1,2-Diacyl-sn-glycerol + Acyl-CoA (R02251, EC 2.3.1.20). Catalysed by wax synthase / diacylglycerol O-acyltransferase: MVIS_1920, MVIS_2468, MVIS_2483, MVIS_3438.
  Glycerol => sn-Glycerol 3-phosphate. ATP + Glycerol <=> ADP + sn-Glycerol 3-phosphate (R00847, EC 2.7.1.30). Catalysed by glycerol kinase: glpK (MVIS_1712).
  Acyl phosphate + sn-Glycerol 3-phosphate => 1-Acyl-sn-glycerol 3-phosphate. Acyl phosphate + sn-Glycerol 3-phosphate <=> 1-Acyl-sn-glycerol 3-phosphate + Orthophosphate (R12241, EC 2.3.1.275). Catalysed by acyl phosphate:glycerol-3-phosphate acyltransferase: plsY (MVIS_0494).
  1,2-Diacyl-sn-glycerol => Phosphatidate. ATP + 1,2-Diacyl-sn-glycerol <=> ADP + Phosphatidate (R02240, EC 2.7.1.107). Catalysed by diacylglycerol kinase (ATP): dgkA (MVIS_1452), dgkA (MVIS_3965).
  D-Glycerate => 3-Phospho-D-glycerate. ATP + D-Glycerate <=> ADP + 3-Phospho-D-glycerate (R01514, EC 2.7.1.31). Catalysed by D-glycerate 3-kinase: MVIS_2387, MVIS_2664.
  Acyl-[acyl-carrier protein] => Acyl phosphate. Acyl-[acyl-carrier protein] + Orthophosphate <=> Acyl phosphate + Acyl-carrier protein (R12240, EC 2.3.1.274). Catalysed by phosphate acyltransferase: plsX (MVIS_2124).

This pathway is Glycerolipid metabolism - Moritella viscosa.
KEGG pathway mvs00561
Class: Metabolism > Lipid metabolism
